Cellular respiration > oxidative phosphorylation > NADH dehydrogenase complex > module N (electron input) > component NQO2
Vanilla planifolia, MapMan bin assignment (PLAZA 5.0)

Identifier: 2.4.1.1.2
Parent bin: Cellular respiration > oxidative phosphorylation > NADH dehydrogenase complex > module N (electron input)

Genes assigned to this bin (2):
- HPP92_010249
- HPP92_010181
